# Biosynthesis of siderophore group nonribosomal peptides - Citrobacter enshiensis
KEGG pathway cens01053
Organism: Citrobacter enshiensis (Prokaryotes > Bacteria > Enterobacteria > Citrobacter)
Genes are placed on KEGG's reference pathway by orthology. The organism may not use every step.
Class: Metabolism > Metabolism of terpenoids and polyketides

[Reactions]
  Chorismate <=> Isochorismate (R01717, EC 5.4.4.2). Catalysed by isochorismate synthase: entC (P2W74_16555); menaquinone-specific isochorismate synthase: menF (P2W74_07460).
  Isochorismate => (2S,3S)-2,3-Dihydro-2,3-dihydroxybenzoate. Isochorismate + H2O <=> (2S,3S)-2,3-Dihydro-2,3-dihydroxybenzoate + Pyruvate (R03037, EC 3.3.2.1). Catalysed by bifunctional isochorismate lyase / aryl carrier protein: P2W74_16545.
  (2S,3S)-2,3-Dihydro-2,3-dihydroxybenzoate => 2,3-Dihydroxybenzoate. (2S,3S)-2,3-Dihydro-2,3-dihydroxybenzoate + NAD+ <=> 2,3-Dihydroxybenzoate + NADH + H+ (R01505, EC 1.3.1.28). Catalysed by 2,3-dihydro-2,3-dihydroxybenzoate dehydrogenase: entA (P2W74_16540).
  2,3-Dihydroxybenzoate => Enterochelin. 6 ATP + 3 2,3-Dihydroxybenzoate + 3 L-Serine <=> Enterochelin + 6 AMP + 6 Diphosphate (R07644, EC 6.3.2.14). Catalysed by bifunctional isochorismate lyase / aryl carrier protein: P2W74_16545; enterobactin synthetase component D / holo-[acyl-carrier protein] synthase: entD (P2W74_16610); 2,3-dihydroxybenzoate---[aryl-carrier protein] ligase: entE (P2W74_16550); L-serine---[L-seryl-carrier protein] ligase: entF (P2W74_16590).

[Other genes on the map]
  /: holo-[acyl-carrier protein] synthase [EC:6.3.2.14 2.7.8.7]
  entH (P2W74_16535): proofreading thioesterase EntH [K24147]
